Tetrahydrofolate interconversion in Victivallis lenta

Class: One-carbon metabolism. Proteins placed by automatic annotation (unreviewed entries).

Member: glycine hydroxymethyltransferase (EC 2.1.2.1). Genes: glyA (FYJ85_11510, A0A844G441)
  (6R)-5,10-methylene-5,6,7,8-tetrahydrofolate + glycine + H2O = (6S)-5,6,7,8-tetrahydrofolate + L-serine [RHEA:15481]
Member: methylenetetrahydrofolate dehydrogenase (NADP(+)) (EC 1.5.1.5); methenyltetrahydrofolate cyclohydrolase (EC 3.5.4.9). Genes: folD (FYJ85_03630, A0A844FZS0)
  (6R)-5,10-methylene-5,6,7,8-tetrahydrofolate + NADP(+) = (6R)-5,10-methenyltetrahydrofolate + NADPH [RHEA:22812]
  (6R)-5,10-methenyltetrahydrofolate + H2O = (6R)-10-formyltetrahydrofolate + H(+) [RHEA:23700]
Other members. Genes: FYJ85_12850 (A0A844G2M2)
